Pathway: Glycosaminoglycan biosynthesis - keratan sulfate - Varanus komodoensis (Komodo dragon)
KEGG pathway vko00533
Organism: Varanus komodoensis (Komodo dragon) (Eukaryotes > Animals > Reptiles > Squamata)
The steps and any description are KEGG's general ones. This genome's genes are matched to them by orthology.
Class: Metabolism > Glycan biosynthesis and metabolism

Genes
FUT8 (123026514): alpha-(1,6)-fucosyltransferase isoform X1 [K00717; EC 2.4.1.68]
B4GALT1 (123017487): beta-1,4-galactosyltransferase 1 [K07966; EC 2.4.1.22, 2.4.1.90, 2.4.1.38, 2.4.1.-]
B4GALT2 (123029475): beta-1,4-galactosyltransferase 2 isoform X1 [K07967; EC 2.4.1.22, 2.4.1.90, 2.4.1.38, 2.4.1.-]
123025816: beta-1,4-galactosyltransferase 3-like isoform X1 [K07968; EC 2.4.1.90, 2.4.1.38, 2.4.1.-]
123029122: beta-1,4-galactosyltransferase 3-like isoform X1 [K07968; EC 2.4.1.90, 2.4.1.38, 2.4.1.-]
B4GALT3 (123032582): beta-1,4-galactosyltransferase 3 isoform X1 [K07968; EC 2.4.1.90, 2.4.1.38, 2.4.1.-]
B3GNT2 (123035710): N-acetyllactosaminide beta-1,3-N-acetylglucosaminyltransferase 2 [K00741; EC 2.4.1.149]
123022258: carbohydrate sulfotransferase 6-like [K09671; EC 2.8.2.-]
123034417: carbohydrate sulfotransferase 5-like [K09671; EC 2.8.2.-]
B4GALT4 (123029121): beta-1,4-galactosyltransferase 4 isoform X1 [K07969; EC 2.4.1.90, 2.4.1.275, 2.4.1.-]
B3GNT7 (123036799): UDP-GlcNAc:betaGal beta-1,3-N-acetylglucosaminyltransferase 7 [K09664; EC 2.4.1.-]
CHST1 (123026937): carbohydrate sulfotransferase 1 [K01022; EC 2.8.2.21]
ST3GAL3 (123029539): CMP-N-acetylneuraminate-beta-1,4-galactoside alpha-2,3-sialyltransferase isoform X1 [K00781; EC 2.4.3.6]
CHST2 (123024791): carbohydrate sulfotransferase 2 [K04745; EC 2.8.2.-]
CHST4 (123022409): carbohydrate sulfotransferase 4 [K04746; EC 2.8.2.-]
ST3GAL1 (123033683): CMP-N-acetylneuraminate-beta-galactosamide- alpha-2,3-sialyltransferase 1 isoform X1 [K00780; EC 2.4.3.2, 2.4.3.4]
ST3GAL2 (123025481): CMP-N-acetylneuraminate-beta-galactosamide- alpha-2,3-sialyltransferase 2 [K03368; EC 2.4.3.2, 2.4.3.4]
